Organism: Melipona quadrifasciata. Proteins placed by automatic annotation (unreviewed entries).

Sub-pathway: UMP from uridine
Step 1 of 1: uridine/cytidine kinase (EC 2.7.1.48). Genes: WN51_05966 (A0A0M9A684), WN51_09211 (A0A0M9AAM4)
  cytidine + ATP = CMP + ADP + H(+) [RHEA:24674]
  uridine + ATP = UMP + ADP + H(+) [RHEA:16825]

Pathway: UMP biosynthesis via salvage pathway (pyrimidine metabolism) in Melipona quadrifasciata.
